Organism: Arabidopsis thaliana
Source: MapMan bin assignment (Mercator4 X4, Ensembl Plants 39)

Genes assigned to this bin (1):
- Z-ISO (15-cis-zeta-carotene isomerase)

MapMan bin: Secondary metabolism > terpenoids > terpenoid synthesis > carotenoid metabolism > Z-ISO zeta-carotene isomerase
Identifier: 9.1.3.4.3
Parent bin: Secondary metabolism > terpenoids > terpenoid synthesis > carotenoid metabolism
